MapMan bin: RNA processing > organelle machinery > RNA modification > C-to-U RNA editing > PPR-type RNA editing factor activities > RNA editing factor (CWM1)
Species: Acer truncatum
Database: MapMan bin assignment (PLAZA 5.0)
Identifier: 16.11.3.3.4.61
Parent bin: RNA processing > organelle machinery > RNA modification > C-to-U RNA editing > PPR-type RNA editing factor activities

Genes assigned to this bin (1):
- Atru.chr1.3759
